Organism: Falsochrobactrum shanghaiense. Proteins placed by automatic annotation (unreviewed entries).

Sub-pathway: isopentenyl diphosphate from 1-deoxy-D-xylulose 5-phosphate
Step 3 of 6: 4-(cytidine 5'-diphospho)-2-C-methyl-D-erythritol kinase (EC 2.7.1.148). Genes: ispE (DKP76_00890, A0A316JE39)
  4-CDP-2-C-methyl-D-erythritol + ATP = 4-CDP-2-C-methyl-D-erythritol 2-phosphate + ADP + H(+) [RHEA:18437]
Step 4 of 6: 2-C-methyl-D-erythritol 2,4-cyclodiphosphate synthase (EC 4.6.1.12); 2-C-methyl-D-erythritol 4-phosphate cytidylyltransferase (EC 2.7.7.60). Genes: ispDF (DKP76_08760, A0A316JSJ1)
  4-CDP-2-C-methyl-D-erythritol 2-phosphate = 2-C-methyl-D-erythritol 2,4-cyclic diphosphate + CMP [RHEA:23864]
  2-C-methyl-D-erythritol 4-phosphate + CTP + H(+) = 4-CDP-2-C-methyl-D-erythritol + diphosphate [RHEA:13429]
Step 5 of 6: (E)-4-hydroxy-3-methylbut-2-enyl-diphosphate synthase (flavodoxin) (EC 1.17.7.3). Genes: ispG (DKP76_15075, A0A316J4T2)
  (2E)-4-hydroxy-3-methylbut-2-enyl diphosphate + oxidized [flavodoxin] + H2O + 2 H(+) = 2-C-methyl-D-erythritol 2,4-cyclic diphosphate + reduced [flavodoxin] [RHEA:43604]
Step 6 of 6: 4-hydroxy-3-methylbut-2-enyl diphosphate reductase (EC 1.17.7.4). Genes: ispH (DKP76_00510, A0A316JB39)
  isopentenyl diphosphate + 2 oxidized [2Fe-2S]-[ferredoxin] + H2O = (2E)-4-hydroxy-3-methylbut-2-enyl diphosphate + 2 reduced [2Fe-2S]-[ferredoxin] + 2 H(+) [RHEA:24488]
  dimethylallyl diphosphate + 2 oxidized [2Fe-2S]-[ferredoxin] + H2O = (2E)-4-hydroxy-3-methylbut-2-enyl diphosphate + 2 reduced [2Fe-2S]-[ferredoxin] + 2 H(+) [RHEA:24825]

Pathway: isopentenyl diphosphate biosynthesis via DXP pathway (isoprenoid biosynthesis) in Falsochrobactrum shanghaiense.
